Fructose and mannose metabolism - Segniliparus rotundus
KEGG pathway srt00051
Organism: Segniliparus rotundus (Prokaryotes > Bacteria > Actinomycetota > Segniliparus)
The steps and any description are KEGG's general ones. This genome's genes are matched to them by orthology.
Class: Metabolism > Carbohydrate metabolism

## GDP-Man biosynthesis, Fru-6P => GDP-Man (module M01000, complete in this genome)
1) D-Fructose 6-phosphate <=> D-Mannose 6-phosphate. D-Mannose 6-phosphate <=> D-Fructose 6-phosphate (R00772, EC 5.3.1.8). Catalysed by mannose-6-phosphate isomerase: Srot_0632.
2) D-Mannose 6-phosphate <=> D-Mannose 1-phosphate (R01818, EC 5.4.2.8). Catalysed by phosphomannomutase: Srot_0630, Srot_2667.
3) D-Mannose 1-phosphate => GDP-mannose. GTP + D-Mannose 1-phosphate <=> Diphosphate + GDP-mannose (R00885, EC 2.7.7.13). Catalysed by mannose-1-phosphate guanylyltransferase: Srot_2673.

## Further reactions
D-Fructose => D-Fructose 6-phosphate. ATP + D-Fructose <=> ADP + D-Fructose 6-phosphate (R00760, EC 2.7.1.4). Catalysed by fructokinase: Srot_2879.
D-Fructose 6-phosphate => D-Fructose 1,6-bisphosphate. ATP + D-Fructose 6-phosphate <=> ADP + D-Fructose 1,6-bisphosphate (R00756, EC 2.7.1.11). Catalysed by ATP-dependent phosphofructokinase / diphosphate-dependent phosphofructokinase: Srot_1137.
D-Fructose 1,6-bisphosphate => D-Fructose 6-phosphate. D-Fructose 1,6-bisphosphate + H2O <=> D-Fructose 6-phosphate + Orthophosphate (R00762, EC 3.1.3.11). Catalysed by fructose-1,6-bisphosphatase II: Srot_1082.
D-Fructose 6-phosphate <=> D-Fructose 1,6-bisphosphate. Diphosphate + D-Fructose 6-phosphate <=> Orthophosphate + D-Fructose 1,6-bisphosphate (R00764, EC 2.7.1.90). Catalysed by ATP-dependent phosphofructokinase / diphosphate-dependent phosphofructokinase: Srot_1137.
D-Fructose 1,6-bisphosphate <=> D-Glyceraldehyde 3-phosphate. D-Fructose 1,6-bisphosphate <=> Glycerone phosphate + D-Glyceraldehyde 3-phosphate (R01068, EC 4.1.2.13). Catalysed by fructose-bisphosphate aldolase, class II: Srot_1615.
D-Glyceraldehyde 3-phosphate <=> Glycerone phosphate (R01015, EC 5.3.1.1). Catalysed by triosephosphate isomerase (TIM): Srot_0618.
D-Fructose 1-phosphate <=> Glycerone phosphate + D-Glyceraldehyde (R02568, EC 4.1.2.13). Catalysed by fructose-bisphosphate aldolase, class II: Srot_1615.
D-Allose 6-phosphate <=> D-Allulose 6-phosphate (R09030, EC 5.3.1.6). Catalysed by ribose 5-phosphate isomerase B: Srot_1899.
Mannitol <=> D-Fructose. Mannitol + NAD+ <=> D-Fructose + NADH + H+ (R00868, EC 1.1.1.67). Catalysed by mannitol 2-dehydrogenase: Srot_2878.

## Modules complete in this genome
GDP-Man biosynthesis, Fru-6P => GDP-Man (M01000)
